Pathway: Thiamine metabolism - Streptomyces laculatispora
KEGG pathway slai00730
Organism: Streptomyces laculatispora (Prokaryotes > Bacteria > Actinomycetota > Streptomyces)
The steps and any description are KEGG's general ones. This genome's genes are matched to them by orthology.
Only part of this genome's gene assignments is listed here.
Class: Metabolism > Metabolism of cofactors and vitamins

Thiamine biosynthesis, archaea, AIR (+ NAD+) => TMP/TPP (module M00896, partly present):
1) Glycine + NAD+ => ADP-5-ethyl-4-methylthiazole-2-carboxylate. Reaction R12026.
2) ADP-5-ethyl-4-methylthiazole-2-carboxylate => 2-(2-Carboxy-4-methylthiazol-5-yl)ethyl phosphate. Reaction R10711.
3) New starting compound: Aminoimidazole ribotide => 4-Amino-2-methyl-5-(phosphooxymethyl)pyrimidine. Aminoimidazole ribotide + S-Adenosyl-L-methionine <=> 4-Amino-2-methyl-5-(phosphooxymethyl)pyrimidine + 5'-Deoxyadenosine + L-Methionine + Formate + CO (R03472, EC 4.1.99.17). Catalysed by phosphomethylpyrimidine synthase: thiC (P8A22_19355).
4) 4-Amino-2-methyl-5-(phosphooxymethyl)pyrimidine => 4-Amino-5-hydroxymethyl-2-methylpyrimidine diphosphate. ATP + 4-Amino-2-methyl-5-(phosphooxymethyl)pyrimidine <=> ADP + 4-Amino-5-hydroxymethyl-2-methylpyrimidine diphosphate (R04509, EC 2.7.4.7). Catalysed by hydroxymethylpyrimidine/phosphomethylpyrimidine kinase: thiD (P8A22_10580).
5) 4-Amino-5-hydroxymethyl-2-methylpyrimidine diphosphate + 2-(2-Carboxy-4-methylthiazol-5-yl)ethyl phosphate => Thiamin monophosphate. 4-Amino-5-hydroxymethyl-2-methylpyrimidine diphosphate + 2-(2-Carboxy-4-methylthiazol-5-yl)ethyl phosphate <=> Thiamin monophosphate + Diphosphate + CO2 (R10712, EC 2.5.1.3). Catalysed by thiamine-phosphate pyrophosphorylase: thiE (P8A22_28720).
6) Thiamin monophosphate => Thiamin diphosphate. Reaction R00617.

Thiamine salvage pathway, HMP/HET => TMP (module M00899, partly present):
1) 5-(2-Hydroxyethyl)-4-methylthiazole => 4-Methyl-5-(2-phosphooxyethyl)thiazole. Reaction R04448.
2) New starting compound: 4-Amino-5-hydroxymethyl-2-methylpyrimidine => 4-Amino-2-methyl-5-(phosphooxymethyl)pyrimidine. ATP + 4-Amino-5-hydroxymethyl-2-methylpyrimidine <=> ADP + 4-Amino-2-methyl-5-(phosphooxymethyl)pyrimidine (R03471, EC 2.7.1.49). Catalysed by hydroxymethylpyrimidine/phosphomethylpyrimidine kinase: thiD.
3) 4-Amino-2-methyl-5-(phosphooxymethyl)pyrimidine => 4-Amino-5-hydroxymethyl-2-methylpyrimidine diphosphate. Reaction R04509 (thiD), as in step 4 of module M00896.
4) 4-Amino-5-hydroxymethyl-2-methylpyrimidine diphosphate + 4-Methyl-5-(2-phosphooxyethyl)thiazole => Thiamin monophosphate. 4-Amino-5-hydroxymethyl-2-methylpyrimidine diphosphate + 4-Methyl-5-(2-phosphooxyethyl)thiazole <=> Diphosphate + Thiamin monophosphate (R03223, EC 2.5.1.3). Catalysed by thiamine-phosphate pyrophosphorylase: thiE.

Further reactions:
- Glycine => Iminoglycine. Glycine + Oxygen <=> Iminoglycine + Hydrogen peroxide (R07463, EC 1.4.3.19). Catalysed by glycine oxidase: thiO (P8A22_28700).
- Thiamin monophosphate => Thiamine. Thiamin monophosphate + H2O <=> Thiamine + Orthophosphate (R02135, EC 3.1.3.100). Catalysed by ribosome biogenesis GTPase / thiamine phosphate phosphatase: rsgA (P8A22_07070), rsgA (P8A22_12740).
- Thiamin diphosphate => Thiamin monophosphate. Thiamin diphosphate + H2O <=> Thiamin monophosphate + Orthophosphate (R00615, EC 3.6.1.-). Catalysed by ribosome biogenesis GTPase / thiamine phosphate phosphatase: rsgA.
- D-Glyceraldehyde 3-phosphate + Pyruvate => 1-Deoxy-D-xylulose 5-phosphate. Pyruvate + D-Glyceraldehyde 3-phosphate <=> 1-Deoxy-D-xylulose 5-phosphate + CO2 (R05636, EC 2.2.1.7). Catalysed by 1-deoxy-D-xylulose-5-phosphate synthase: dxs (P8A22_04055), dxs (P8A22_07935).
